Organism: Homo sapiens

Components:
- LAT (Linker for activation of T-cells family member 1, UniProt O43561)
- ZDHHC20 (Palmitoyltransferase ZDHHC20, UniProt Q5W0Z9)
- ZDHHC3 (Palmitoyltransferase ZDHHC3, UniProt Q9NYG2)

hu.MAP: huMAP3_04776.1
Evidence: machine learning method evidence used in automatic assertion (ECO:0008004)

Complex: Predicted complex LAT-ZDHHC20-ZDHHC3
Complex Portal accession: CPX-18300